A KEGG organism pathway
Organism: Sceloporus undulatus (fence lizard) (Eukaryotes > Animals > Reptiles > Squamata)
Derived from the reference map by orthology, which does not show that the pathway is active here.

Reaction sequence 1:
1. Choline => Choline phosphate. ATP + Choline <=> ADP + Choline phosphate (R01021, EC 2.7.1.32). Catalysed by choline/ethanolamine kinase: CHKA (121919661).
2. Choline phosphate => CDP-choline. CTP + Choline phosphate <=> Diphosphate + CDP-choline (R01890, EC 2.7.7.15). Catalysed by choline-phosphate cytidylyltransferase: PCYT1A (121924893), PCYT1B (121927153).
3. CDP-choline => Phosphatidylcholine. CDP-choline + 1,2-Diacyl-sn-glycerol <=> CMP + Phosphatidylcholine (R01321, EC 2.7.8.2). Catalysed by diacylglycerol cholinephosphotransferase: CHPT1 (121931372); choline/ethanolamine phosphotransferase: CEPT1 (121928946).

Reaction sequence 2:
1. Phosphatidylethanolamine => Phosphatidyl-N-methylethanolamine. S-Adenosyl-L-methionine + Phosphatidylethanolamine <=> S-Adenosyl-L-homocysteine + Phosphatidyl-N-methylethanolamine (R02056, EC 2.1.1.17). Catalysed by phosphatidylethanolamine/phosphatidyl-N-methylethanolamine N-methyltransferase: PEMT (121914479).
2. Phosphatidyl-N-methylethanolamine => Phosphatidyl-N-dimethylethanolamine. S-Adenosyl-L-methionine + Phosphatidyl-N-methylethanolamine <=> S-Adenosyl-L-homocysteine + Phosphatidyl-N-dimethylethanolamine (R03424, EC 2.1.1.71). Catalysed by phosphatidylethanolamine/phosphatidyl-N-methylethanolamine N-methyltransferase: PEMT.
3. Phosphatidyl-N-dimethylethanolamine => Phosphatidylcholine. S-Adenosyl-L-methionine + Phosphatidyl-N-dimethylethanolamine <=> S-Adenosyl-L-homocysteine + Phosphatidylcholine (R01320, EC 2.1.1.71). Catalysed by phosphatidylethanolamine/phosphatidyl-N-methylethanolamine N-methyltransferase: PEMT.

Reaction sequence 3:
1. Ethanolamine => Ethanolamine phosphate. ATP + Ethanolamine <=> ADP + Ethanolamine phosphate (R01468, EC 2.7.1.82). Catalysed by ethanolamine kinase: ETNK2 (121928969), ETNK1 (121931627); choline/ethanolamine kinase: CHKA.
2. Ethanolamine phosphate => CDP-ethanolamine. CTP + Ethanolamine phosphate <=> Diphosphate + CDP-ethanolamine (R02038, EC 2.7.7.14). Catalysed by ethanolamine-phosphate cytidylyltransferase: PCYT2 (121922291).
3. CDP-ethanolamine => Phosphatidylethanolamine. CDP-ethanolamine + 1,2-Diacyl-sn-glycerol <=> CMP + Phosphatidylethanolamine (R02057, EC 2.7.8.1). Catalysed by ethanolaminephosphotransferase: SELENOI (121929316); choline/ethanolamine phosphotransferase: CEPT1.

Reaction sequence 4 (genes listed for only part of it):
1. Phosphatidate => CDP-diacylglycerol. CTP + Phosphatidate <=> Diphosphate + CDP-diacylglycerol (R01799, EC 2.7.7.41). Catalysed by phosphatidate cytidylyltransferase: CDS1 (121931802), CDS2 (121934758).
2. CDP-diacylglycerol => Phosphatidylserine. Reaction R01800. No gene is listed for this step.
3. Phosphatidylserine => Phosphatidylethanolamine. Phosphatidylserine <=> Phosphatidylethanolamine + CO2 (R02055, EC 4.1.1.65). Catalysed by phosphatidylserine decarboxylase: PISD (121936676).

Further reactions:
- Choline => Acetylcholine. Acetyl-CoA + Choline <=> CoA + Acetylcholine (R01023, EC 2.3.1.6). Catalysed by choline O-acetyltransferase: CHAT (121924819).
- Choline phosphate => Choline. Choline phosphate + H2O <=> Choline + Orthophosphate (R06871, EC 3.1.3.75). Catalysed by phosphoethanolamine/phosphocholine phosphatase: PHOSPHO1 (121934078).
- Phosphatidylcholine => Phosphatidate. Phosphatidylcholine + H2O <=> Phosphatidate + Choline (R01310, EC 3.1.4.4). Catalysed by phospholipase D1/2: PLD1 (121925084), PLD2 (121932895); phospholipase D3/4: PLD3 (121915448), PLD4 (121919803).
- Phosphatidate => 1,2-Diacyl-sn-glycerol. Phosphatidate + H2O <=> 1,2-Diacyl-sn-glycerol + Orthophosphate (R02239, EC 3.1.3.4). Catalysed by phospholipid phosphatase: 121922711, PLPP1 (121923409), PLPP3 (121927778), PLPP2 (121937377); phosphatidate phosphatase LPIN: LPIN1 (121915430), 121917292, 121917325, LPIN3 (121929977); diacylglycerol diphosphate phosphatase / phosphatidate phosphatase: PLPP4 (121927318), PLPP5 (121933294).
- 1,2-Diacyl-sn-glycerol => Phosphatidate. ATP + 1,2-Diacyl-sn-glycerol <=> ADP + Phosphatidate (R02240, EC 2.7.1.107). Catalysed by diacylglycerol kinase (ATP): DGKZ (121917255), DGKA (121921416), DGKQ (121923170), DGKE (121923598), DGKG (121925631), DGKD (121925702), DGKH (121925855), DGKI (121931405), DGKB (121935324), DGKK (121937210).
- Phosphatidylcholine => 1-Acyl-sn-glycero-3-phosphocholine. Phosphatidylcholine + H2O <=> 1-Acyl-sn-glycero-3-phosphocholine + Fatty acid (R01315, EC 3.1.1.4). Catalysed by secretory phospholipase A2: 121914508, PLA2G10 (121914711), PLA2G1B (121916431), 121916515, PLA2G3 (121916730), PROCA1 (121916775), 121918689, PLA2G12B (121925008), 121925038, PLA2G12A (121931758), 121936399, 121937198; phospholipase B1, membrane-associated: PLB1 (121914652); cytosolic phospholipase A2: 121926764, 121926779, 121926840, 121934500, 121934545, 121935124; HRAS-like suppressor 3: 121915002, 121931152, 121932064.
- 1-Acyl-sn-glycero-3-phosphocholine => Phosphatidylcholine. Acyl-CoA + 1-Acyl-sn-glycero-3-phosphocholine <=> CoA + Phosphatidylcholine (R01318, EC 2.3.1.23). Catalysed by lysophosphatidylcholine acyltransferase / lyso-PAF acetyltransferase: LPCAT2 (121914695), LPCAT1 (121929072); lysophospholipid acyltransferase: LPCAT4 (121934288); lysophospholipid acyltransferase 5: LPCAT3 (121920953).
- Phosphatidylcholine => 2-Acyl-sn-glycero-3-phosphocholine. Phosphatidylcholine + H2O <=> 2-Acyl-sn-glycero-3-phosphocholine + Fatty acid (R01316, EC 3.1.1.32). Catalysed by HRAS-like suppressor 3: 121915002, 121931152, 121932064.
- Phosphatidylcholine => 1-Acyl-sn-glycero-3-phosphocholine. Phosphatidylcholine + Sterol <=> 1-Acyl-sn-glycero-3-phosphocholine + Steryl ester (R02114, EC 2.3.1.43). Catalysed by lecithin-cholesterol acyltransferase: LCAT (121914816).
- 1-Acyl-sn-glycero-3-phosphocholine => sn-Glycero-3-phosphocholine. 1-Acyl-sn-glycero-3-phosphocholine + H2O <=> sn-Glycero-3-phosphocholine + Fatty acid (R02746, EC 3.1.1.5). Catalysed by lysophospholipase I: LYPLA1 (121928766); lysophospholipase III: PLA2G15 (121914148); phospholipase B1, membrane-associated: PLB1; lysophospholipid hydrolase: PNPLA6 (121920982), PNPLA7 (121936269).
- sn-Glycero-3-phosphocholine => sn-Glycerol 3-phosphate + Choline. sn-Glycero-3-phosphocholine + H2O <=> Choline + sn-Glycerol 3-phosphate (R01030, EC 3.1.4.2). Catalysed by glycerophosphocholine phosphodiesterase GPCPD1: GPCPD1 (121921029); glycerophosphocholine phosphodiesterase: GDPD5 (121925789).
- sn-Glycerol 3-phosphate <=> Glycerone phosphate. sn-Glycerol 3-phosphate + NAD+ <=> Glycerone phosphate + NADH + H+ (R00842, EC 1.1.1.8). Catalysed by glycerol-3-phosphate dehydrogenase (NAD+): GPD1 (121922339), 121934125, GPD1L (121935093).
- Glycerone phosphate => Acylglycerone phosphate. Acyl-CoA + Glycerone phosphate <=> CoA + Acylglycerone phosphate (R01013, EC 2.3.1.42). Catalysed by glyceronephosphate O-acyltransferase: GNPAT (121921665).
- 1-Acyl-sn-glycerol 3-phosphate => Phosphatidate. Phosphatidate + CoA <=> 1-Acyl-sn-glycerol 3-phosphate + Acyl-CoA (R02241, EC 2.3.1.51). Catalysed by lysophosphatidate acyltransferase: AGPAT2 (121936174); lysocardiolipin and lysophospholipid acyltransferase: LCLAT1 (121932891); lysophospholipid acyltransferase 1/2: MBOAT2 (121925418), MBOAT1 (121927529); lysophosphatidic acid acyltransferase / lysophosphatidylinositol acyltransferase: AGPAT4 (121919184), AGPAT3 (121925359); lysophosphatidiate acyltransferase: AGPAT5 (121936033).
- sn-Glycerol 3-phosphate <=> Glycerone phosphate. sn-Glycerol 3-phosphate + FAD <=> Glycerone phosphate + FADH2 (R00848, EC 1.1.5.3). Catalysed by glycerol-3-phosphate dehydrogenase: GPD2 (121928839).
- sn-Glycerol 3-phosphate => 1-Acyl-sn-glycerol 3-phosphate. sn-Glycerol 3-phosphate + Acyl-CoA <=> 1-Acyl-sn-glycerol 3-phosphate + CoA (R00851, EC 2.3.1.15). Catalysed by glycerol-3-phosphate O-acyltransferase 1/2: GPAM (121925650), GPAT2 (121935294); glycerol-3-phosphate O-acyltransferase 3/4: GPAT3 (121931585), GPAT4 (121933415).
- CDP-glycerol => sn-Glycerol 3-phosphate. CDP-glycerol + H2O <=> CMP + sn-Glycerol 3-phosphate (R00855, EC 3.6.1.16). Catalysed by manganese-dependent ADP-ribose/CDP-alcohol diphosphatase: ADPRM (121921434).
- Phosphatidylcholine => Phosphatidylserine. Phosphatidylcholine + L-Serine <=> Phosphatidylserine + Choline (R07377). Catalysed by phosphatidylserine synthase 1: PTDSS1 (121928223).
- Phosphatidylserine => 2-Acyl-sn-glycero-3-phosphoserine. Phosphatidylserine + H2O <=> 2-Acyl-sn-glycero-3-phosphoserine + Fatty acid (R04034, EC 3.1.1.111, 3.1.1.32). Catalysed by phosphatidylserine sn-1 acylhydrolase: PLA1A (121923700); HRAS-like suppressor 3: 121915002, 121931152, 121932064.
- 2-Acyl-sn-glycero-3-phosphocholine => sn-Glycero-3-phosphocholine. 2-Acyl-sn-glycero-3-phosphocholine + H2O <=> sn-Glycero-3-phosphocholine + Fatty acid (R02747, EC 3.1.1.5). Catalysed by lysophospholipase II: LYPLA2 (121915620); phospholipase B1, membrane-associated: PLB1; lysophospholipid hydrolase: PNPLA6, PNPLA7.
- Phosphatidylethanolamine => Phosphatidate. Phosphatidylethanolamine + H2O <=> Ethanolamine + Phosphatidate (R02051, EC 3.1.4.4). Catalysed by phospholipase D1/2: PLD1, PLD2; phospholipase D3/4: PLD3, PLD4.
- Phosphatidylethanolamine => Ethanolamine phosphate + 1,2-Diacyl-sn-glycerol. Phosphatidylethanolamine + H2O <=> 1,2-Diacyl-sn-glycerol + Ethanolamine phosphate (R02052, EC 3.1.4.62). Catalysed by sphingomyelin synthase / ceramide phosphoethanolamine synthase / phosphatidylethanolamine phospholipase C: SGMS1 (121926315), SGMS2 (121931623); ceramide phosphoethanolamine synthase / phosphatidylethanolamine phospholipase C: SAMD8 (121926244).
- Ethanolamine phosphate => Acetaldehyde. Ethanolamine phosphate + H2O <=> Acetaldehyde + Ammonia + Orthophosphate (R00748, EC 4.2.3.2). Catalysed by ethanolamine-phosphate phospho-lyase: ETNPPL (121930627).
- Ethanolamine phosphate => N-Methylethanolamine phosphate. S-Adenosyl-L-methionine + Ethanolamine phosphate <=> S-Adenosyl-L-homocysteine + N-Methylethanolamine phosphate (R02037, EC 2.1.1.103). Catalysed by phosphoethanolamine N-methyltransferase: 121916279.
- N-Methylethanolamine phosphate => Phosphodimethylethanolamine. S-Adenosyl-L-methionine + N-Methylethanolamine phosphate <=> S-Adenosyl-L-homocysteine + Phosphodimethylethanolamine (R06868, EC 2.1.1.103). Catalysed by phosphoethanolamine N-methyltransferase: 121916279.
- Phosphodimethylethanolamine => Choline phosphate. S-Adenosyl-L-methionine + Phosphodimethylethanolamine <=> S-Adenosyl-L-homocysteine + Choline phosphate (R06869, EC 2.1.1.103). Catalysed by phosphoethanolamine N-methyltransferase: 121916279.
- Ethanolamine phosphate => Ethanolamine. Ethanolamine phosphate + H2O <=> Ethanolamine + Orthophosphate (R06870, EC 3.1.3.75). Catalysed by phosphoethanolamine/phosphocholine phosphatase: PHOSPHO1.
- Phosphatidylethanolamine => 1-Acyl-sn-glycero-3-phosphoethanolamine. Phosphatidylethanolamine + H2O <=> 1-Acyl-sn-glycero-3-phosphoethanolamine + Fatty acid (R02053, EC 3.1.1.4). Catalysed by secretory phospholipase A2: 121914508, PLA2G10, PLA2G1B, 121916515, PLA2G3, PROCA1, 121918689, PLA2G12B, 121925038, PLA2G12A, 121936399, 121937198; phospholipase B1, membrane-associated: PLB1; cytosolic phospholipase A2: 121926764, 121926779, 121926840, 121934500, 121934545, 121935124; HRAS-like suppressor 3: 121915002, 121931152, 121932064.
- 1-Acyl-sn-glycero-3-phosphoethanolamine => sn-Glycero-3-phosphoethanolamine. 1-Acyl-sn-glycero-3-phosphoethanolamine + H2O <=> Fatty acid + sn-Glycero-3-phosphoethanolamine (R03416, EC 3.1.1.5). Catalysed by lysophospholipase I: LYPLA1; phospholipase B1, membrane-associated: PLB1; lysophospholipid hydrolase: PNPLA6, PNPLA7.
- sn-Glycero-3-phosphoethanolamine => Ethanolamine + sn-Glycerol 3-phosphate. sn-Glycero-3-phosphoethanolamine + H2O <=> Ethanolamine + sn-Glycerol 3-phosphate (R01470, EC 3.1.4.2). Catalysed by glycerophosphocholine phosphodiesterase GPCPD1: GPCPD1; glycerophosphocholine phosphodiesterase: GDPD5.
- 1-Acyl-sn-glycero-3-phosphoethanolamine => Phosphatidylethanolamine. Phosphatidylethanolamine + CoA <=> 1-Acyl-sn-glycero-3-phosphoethanolamine + Acyl-CoA (R04480, EC 2.3.1.23). Catalysed by lysophospholipid acyltransferase: LPCAT4; lysophospholipid acyltransferase 5: LPCAT3; lysophospholipid acyltransferase 1/2: MBOAT2, MBOAT1.
- Phosphatidylethanolamine => 2-Acyl-sn-glycero-3-phosphoethanolamine. Phosphatidylethanolamine + H2O <=> 2-Acyl-sn-glycero-3-phosphoethanolamine + Fatty acid (R02054, EC 3.1.1.32). Catalysed by HRAS-like suppressor 3: 121915002, 121931152, 121932064.
- 2-Acyl-sn-glycero-3-phosphoethanolamine => sn-Glycero-3-phosphoethanolamine. 2-Acyl-sn-glycero-3-phosphoethanolamine + H2O <=> Fatty acid + sn-Glycero-3-phosphoethanolamine (R03417, EC 3.1.1.5). Catalysed by lysophospholipase II: LYPLA2; phospholipase B1, membrane-associated: PLB1; lysophospholipid hydrolase: PNPLA6, PNPLA7.
- Phosphatidylethanolamine => Phosphatidylserine. Phosphatidylethanolamine + L-Serine <=> Phosphatidylserine + Ethanolamine (R07376, EC 2.7.8.29). Catalysed by phosphatidylserine synthase 2: PTDSS2 (121929467).
- CDP-diacylglycerol => Phosphatidylglycerophosphate. CDP-diacylglycerol + sn-Glycerol 3-phosphate <=> CMP + Phosphatidylglycerophosphate (R01801, EC 2.7.8.5). Catalysed by CDP-diacylglycerol---glycerol-3-phosphate 3-phosphatidyltransferase: PGS1 (121922784).
- CDP-diacylglycerol + Phosphatidylglycerol => Cardiolipin. Phosphatidylglycerol + CDP-diacylglycerol <=> Cardiolipin + CMP (R02030, EC 2.7.8.41). Catalysed by cardiolipin synthase (CMP-forming): CRLS1 (121919375).
- Monolysocardiolipin => Cardiolipin. Acyl-CoA + Monolysocardiolipin <=> CoA + Cardiolipin (R09037, EC 2.3.1.-). Catalysed by monolysocardiolipin acyltransferase: TAFAZZIN (121922709); lysocardiolipin and lysophospholipid acyltransferase: LCLAT1.
- CDP-diacylglycerol => 1-Phosphatidyl-D-myo-inositol. CDP-diacylglycerol + myo-Inositol <=> CMP + 1-Phosphatidyl-D-myo-inositol (R01802, EC 2.7.8.11). Catalysed by CDP-diacylglycerol--inositol 3-phosphatidyltransferase: CDIPT (121932768).
- 1-Acylglycerophosphoinositol => 1-Phosphatidyl-D-myo-inositol. Acyl-CoA + 1-Acylglycerophosphoinositol <=> CoA + 1-Phosphatidyl-D-myo-inositol (R09034, EC 2.3.1.-). Catalysed by lysocardiolipin and lysophospholipid acyltransferase: LCLAT1; lysophospholipid acyltransferase 7: MBOAT7 (121935114); lysophosphatidic acid acyltransferase / lysophosphatidylinositol acyltransferase: AGPAT4, AGPAT3.
- 1-Acyl-sn-glycero-3-phosphoserine => Phosphatidylserine. Acyl-CoA + 1-Acyl-sn-glycero-3-phosphoserine <=> CoA + Phosphatidylserine (R09035, EC 2.3.1.-). Catalysed by lysophospholipid acyltransferase: LPCAT4; lysophospholipid acyltransferase 5: LPCAT3; lysophospholipid acyltransferase 1/2: MBOAT2, MBOAT1.
- 1-Acyl-sn-glycero-3-phosphoglycerol => Phosphatidylglycerol. Acyl-CoA + 1-Acyl-sn-glycero-3-phosphoglycerol <=> CoA + Phosphatidylglycerol (R09036, EC 2.3.1.-). Catalysed by lysophosphatidylcholine acyltransferase / lyso-PAF acetyltransferase: LPCAT2, LPCAT1; lysophospholipid acyltransferase: LPCAT4; lysocardiolipin and lysophospholipid acyltransferase: LCLAT1; lysophosphatidylglycerol acyltransferase 1: LPGAT1 (121932419).

This pathway is Glycerophospholipid metabolism - Sceloporus undulatus (fence lizard).
KEGG pathway sund00564
Class: Metabolism > Lipid metabolism

Modules complete in this genome:
- Phosphatidylcholine (PC) biosynthesis, choline => PC (M00090)
- Phosphatidylcholine (PC) biosynthesis, PE => PC (M00091)
- Phosphatidylethanolamine (PE) biosynthesis, ethanolamine => PE (M00092)
